Organism: Enterococcus canintestini. Proteins placed by automatic annotation (unreviewed entries).

Sub-pathway: L-serine from 3-phospho-D-glycerate
Step 1 of 3: phosphoglycerate dehydrogenase (EC 1.1.1.95); 2-oxoglutarate reductase (EC 1.1.1.399). Genes: AKL21_02785 (A0A267HW41)
  (2R)-3-phosphoglycerate + NAD(+) = 3-phosphooxypyruvate + NADH + H(+) [RHEA:12641]
  (R)-2-hydroxyglutarate + NAD(+) = 2-oxoglutarate + NADH + H(+) [RHEA:49612]
Step 2 of 3: phosphoserine transaminase (EC 2.6.1.52). Genes: serC (AKL21_02790, A0A267HU51)
  O-phospho-L-serine + 2-oxoglutarate = 3-phosphooxypyruvate + L-glutamate [RHEA:14329]
  4-(phosphooxy)-L-threonine + 2-oxoglutarate = (R)-3-hydroxy-2-oxo-4-phosphooxybutanoate + L-glutamate [RHEA:16573]

Pathway: L-serine biosynthesis (amino-acid biosynthesis) in Enterococcus canintestini.
